Isopentenyl diphosphate biosynthesis via mevalonate pathway in Carassius auratus

Class: Isoprenoid biosynthesis. Proteins placed by automatic annotation (unreviewed entries).

Sub-pathway: isopentenyl diphosphate from (R)-mevalonate
Step 1 of 3: mevalonate kinase (EC 2.7.1.36). Genes: mvk (A0A6P6P7V4)
  (R)-mevalonate + ATP = (R)-5-phosphomevalonate + ADP + H(+) [RHEA:17065]
Step 2 of 3: phosphomevalonate kinase (EC 2.7.4.2). Genes: pmvk (A0A6P6R5I6)
  (R)-5-phosphomevalonate + ATP = (R)-5-diphosphomevalonate + ADP [RHEA:16341]
